N-acetylmuramate degradation in Kosakonia cowanii JCM 10956 = DSM 18146

Class: Amino-sugar metabolism. Proteins placed by automatic annotation (unreviewed entries).

Member: N-acetylmuramic acid 6-phosphate etherase (EC 4.2.1.126). Genes: murQ (BWI95_02590, A0A807LEU6)
  N-acetyl-D-muramate 6-phosphate + H2O = N-acetyl-D-glucosamine 6-phosphate + (R)-lactate [RHEA:26410]
